UDP-alpha-D-glucuronate biosynthesis in Seonamhaeicola marinus

Class: Nucleotide-sugar biosynthesis. Proteins placed by automatic annotation (unreviewed entries).

Sub-pathway: UDP-alpha-D-glucuronate from UDP-alpha-D-glucose
Step 1 of 1: UDP-glucose 6-dehydrogenase (EC 1.1.1.22). Genes: FUA24_20195 (A0A5D0HKG2), FUA24_08970 (A0A5D0I6D4)
  UDP-alpha-D-glucose + 2 NAD(+) + H2O = UDP-alpha-D-glucuronate + 2 NADH + 3 H(+) [RHEA:23596]
